# Protein modification > phosphorylation > CAMK protein kinase superfamily > protein kinase (GRIK)

Organism: Helianthus annuus
Source: MapMan bin assignment (PLAZA 5.0)

Genes assigned to this bin (2):
- HanXRQChr01g0018391
- HanXRQChr02g0055721

Identifier: 18.4.5.9
Parent bin: Protein modification > phosphorylation > CAMK protein kinase superfamily
